Organism: Acidilutibacter cellobiosedens JN-28, genome GCF_004103715.1 (Tissierellia); 2 of 12 orthologous groups of one pathway present.

- ArfB, 2-amino-5-formylamino-6-ribosylaminopyrimidin-4-one 5'-monophosphate deformylase (COG1402; EC 3.5.1.102): EQM13_RS10025 (WP_128752574.1, 240 aa), EQM13_RS10095 (WP_128752582.1, 256 aa)
- RibF1, FAD synthase (COG0196; EC 2.7.7.2): EQM13_RS08685 (WP_128752466.1, 303 aa)
Not found in this genome: ribA (COG0807), gch3 (COG2429), RibD1 (COG0117), RibD2 (COG1985), RibB (COG0108), RibE (COG0054), RibC (COG0307), RibCA (COG1731), RifK (COG1339), RibL (COG0615)

Pathway or system: Riboflavin/FAD biosynthesis.
